D-glycero-D-manno-heptose 7-phosphate biosynthesis in Candidatus Nitrosopelagicus brevis

Class: Carbohydrate biosynthesis. Proteins placed by automatic annotation (unreviewed entries).

Sub-pathway: D-glycero-alpha-D-manno-heptose 7-phosphate and D-glycero-beta-D-manno-heptose 7-phosphate from sedoheptulose 7-phosphate
Step 1 of 1: D-sedoheptulose-7-phosphate isomerase (EC 5.3.1.28). Genes: gmhA (A7X95_06060, A0A0A7UZ38)
  2 D-sedoheptulose 7-phosphate = D-glycero-alpha-D-manno-heptose 7-phosphate + D-glycero-beta-D-manno-heptose 7-phosphate [RHEA:27489]
